# Vesicle trafficking > retrograde trafficking > Coat protein I (COPI) coatomer machinery > coat protein recruiting > ARF-GTPase guanyl-nucleotide exchange > ARF-GEF factor (GBF)

Organism: Solanum lycopersicum
Source: MapMan bin assignment (MapMan store resource 539)

Genes assigned to this bin (5):
- Solyc03g070470
- LOC101259044 (ARF guanine-nucleotide exchange factor GNOM)
- Solyc02g088290
- LOC101248166 (ARF guanine-nucleotide exchange factor GNOM)
- LOC101249543 (ARF guanine-nucleotide exchange factor GNOM-like)

Identifier: 22.2.1.2.2.1
Parent bin: Vesicle trafficking > retrograde trafficking > Coat protein I (COPI) coatomer machinery > coat protein recruiting > ARF-GTPase guanyl-nucleotide exchange
